Pathway: D-Amino acid metabolism - Erwinia pyrifoliae DSM 12163
KEGG pathway epr00470
Organism: Erwinia pyrifoliae DSM 12163 (Prokaryotes > Bacteria > Enterobacteria > Erwinia)
The steps and any description are KEGG's general ones. This genome's genes are matched to them by orthology.
Class: Metabolism > Metabolism of other amino acids

Hydroxyproline degradation, trans-4-hydroxy-L-proline => 2-oxoglutarate (module M00948, complete in this genome):
1. Hydroxyproline <=> cis-4-Hydroxy-D-proline (R03296, EC 5.1.1.8). Catalysed by 4-hydroxyproline epimerase: EPYR_01097.
2. cis-4-Hydroxy-D-proline => 1-Pyrroline-4-hydroxy-2-carboxylate. cis-4-Hydroxy-D-proline + Acceptor <=> 1-Pyrroline-4-hydroxy-2-carboxylate + Reduced acceptor (R11428, EC 1.5.99.-). Catalysed by D-hydroxyproline dehydrogenase subunit beta: EPYR_01098; D-hydroxyproline dehydrogenase subunit alpha: EPYR_01100; D-hydroxyproline dehydrogenase subunit gamma: EPYR_01099.
3. 1-Pyrroline-4-hydroxy-2-carboxylate => 2,5-Dioxopentanoate. 1-Pyrroline-4-hydroxy-2-carboxylate + H2O <=> 2,5-Dioxopentanoate + Ammonia (R02280, EC 3.5.4.22). Catalysed by 1-pyrroline-4-hydroxy-2-carboxylate deaminase: EPYR_01095.
4. 2,5-Dioxopentanoate => 2-Oxoglutarate. 2,5-Dioxopentanoate + NADP+ + H2O <=> 2-Oxoglutarate + NADPH + H+ (R00264, EC 1.2.1.26). Catalysed by 2,5-dioxopentanoate dehydrogenase: EPYR_01101.

Further reactions:
  L-Alanine <=> D-Alanine (R00401, EC 5.1.1.1). Catalysed by alanine racemase: dadX (EPYR_01745).
  D-Alanine => D-Alanyl-D-alanine. ATP + 2 D-Alanine <=> ADP + Orthophosphate + D-Alanyl-D-alanine (R01150, EC 6.3.2.4). Catalysed by D-alanine-D-alanine ligase: ddlB (EPYR_00788).
  D-Glutamine => D-Glutamate. D-Glutamine + H2O <=> D-Glutamate + Ammonia (R01579, EC 3.5.1.2). Catalysed by glutaminase: yneH (EPYR_01938).
  D-Glutamate => UDP-N-acetylmuramoyl-L-alanyl-D-glutamate. ATP + UDP-N-acetylmuramoyl-L-alanine + D-Glutamate <=> ADP + Orthophosphate + UDP-N-acetylmuramoyl-L-alanyl-D-glutamate (R02783, EC 6.3.2.9). Catalysed by UDP-N-acetylmuramoylalanine--D-glutamate ligase: murD (EPYR_00784).
  N-Acetyl-D-glutamate <=> N-Acetyl-L-glutamate (R13097, EC 5.1.1.25). Catalysed by L-Ala-D/L-Glu epimerase / N-acetyl-D-glutamate racemase: ycjG (EPYR_01842).
  L-Glutamate <=> D-Glutamate (R00260, EC 5.1.1.3). Catalysed by glutamate racemase: murI (EPYR_00175).
  D-Phenylalanine => Phenylpyruvate. D-Phenylalanine + H2O + Quinone <=> Phenylpyruvate + Ammonia + Hydroquinone (R01374, EC 1.4.5.1). Catalysed by D-amino-acid dehydrogenase: dadA (EPYR_01744).
  LL-2,6-Diaminoheptanedioate <=> meso-2,6-Diaminoheptanedioate (R02735, EC 5.1.1.7). Catalysed by diaminopimelate epimerase: dapF (EPYR_00213).
  meso-2,6-Diaminoheptanedioate => L-Lysine. meso-2,6-Diaminoheptanedioate <=> L-Lysine + CO2 (R00451, EC 4.1.1.20). Catalysed by diaminopimelate decarboxylase: lysA (EPYR_03159).

Modules complete in this genome:
  Hydroxyproline degradation, trans-4-hydroxy-L-proline => 2-oxoglutarate (M00948)
